One subsystem of EMBL GEMs Thioalkalivibrio halophilus HL17, a genome-scale metabolic model of Thioalkalivibrio halophilus HL17: 129 reactions and 111 genes.
The model file names no subsystems; reactions are grouped by the subsystem or pathway that their identifiers have in BiGG, VMH, KEGG or MetaCyc, so a group may be only a fragment of its pathway.

reaction | equation | compartment | EC | gene rule | PMID
4-aminobenzoate synthase | 4-amino-4-deoxychorismate -> 4-Aminobenzoate + H+ + Pyruvate | cytosol | 4.1.3.38 | WP_077243792.1 or WP_077243793.1 | -
Dihydropteroate synthase | 4-Aminobenzoate + 6-hydroxymethyl-dihydropterin pyrophosphate -> Dihydropteroate + Diphosphate | cytosol | 2.5.1.15 | WP_099049984.1 | -
Dihydrofolate synthase | ATP + Dihydropteroate + L-Glutamate -> ADP + 7,8-Dihydrofolate + H+ + Phosphate | cytosol | 6.3.2.17 | WP_077243453.1 | -
Dihydrofolate reductase | 7,8-Dihydrofolate + H+ + NADPH <-> NADP+ + 5,6,7,8-Tetrahydrofolate | cytosol | 1.5.1.3 | WP_077243720.1 | -
1-deoxy-D-xylulose 5-phosphate synthase | Glyceraldehyde 3-phosphate + H+ + Pyruvate -> CO2 + 1-deoxy-D-xylulose 5-phosphate | cytosol | 2.2.1.7 | WP_077244718.1 | -
1-deoxy-D-xylulose reductoisomerase | 1-deoxy-D-xylulose 5-phosphate + H+ + NADPH -> 2-C-methyl-D-erythritol 4-phosphate + NADP+ | cytosol | 1.1.1.267 | WP_077244742.1 | -
2-C-methyl-D-erythritol 4-phosphate cytidylyltransferase | 2-C-methyl-D-erythritol 4-phosphate + CTP + H+ -> 4-(cytidine 5'-diphospho)-2-C-methyl-D-erythritol + Diphosphate | cytosol | 2.7.7.60 | WP_026332900.1 | -
4-(cytidine 5'-diphospho)-2-C-methyl-D-erythritol kinase | 4-(cytidine 5'-diphospho)-2-C-methyl-D-erythritol + ATP -> 2-phospho-4-(cytidine 5'-diphospho)-2-C-methyl-D-erythritol + ADP + H+ | cytosol | 2.7.1.148 | WP_077244145.1 | -
2-C-methyl-D-erythritol 2,4-cyclodiphosphate synthase | 2-phospho-4-(cytidine 5'-diphospho)-2-C-methyl-D-erythritol -> 2-C-methyl-D-erythritol 2,4-cyclodiphosphate + CMP | cytosol | 4.6.1.12 | WP_024329394.1 | -
2C-methyl-D-erythritol 2,4 cyclodiphosphate dehydratase | 2-C-methyl-D-erythritol 2,4-cyclodiphosphate + NADH -> 1-hydroxy-2-methyl-2-(E)-butenyl 4-diphosphate + H2O + NAD+ | cytosol | - | WP_077243686.1 | -
1-hydroxy-2-methyl-2-(E)-butenyl 4-diphosphate reductase (dmpp) | H+ + 1-hydroxy-2-methyl-2-(E)-butenyl 4-diphosphate + NADH -> Dimethylallyl diphosphate + H2O + NAD+ | cytosol | 1.17.1.2 | WP_018869437.1 or WP_024329450.1 | -
Dimethylallyltranstransferase | Dimethylallyl diphosphate + Isopentenyl diphosphate -> Geranyl diphosphate + Diphosphate | cytosol | 2.5.1.1 | WP_051081222.1 | -
Geranyltranstransferase | Geranyl diphosphate + Isopentenyl diphosphate -> Farnesyl diphosphate + Diphosphate | cytosol | 2.5.1.10 | WP_018947925.1 or WP_051081222.1 | -
Octaprenyl pyrophosphate synthase | Farnesyl diphosphate + 5 Isopentenyl diphosphate -> All-trans-Octaprenyl diphosphate + 5 Diphosphate | cytosol | 2.5.1.90 | WP_026288993.1 | -
1,4-dihydroxy-2-naphthoate octaprenyltransferase | 1,4-Dihydroxy-2-naphthoate + All-trans-Octaprenyl diphosphate -> 2-Demethylmenaquinone 8 + CO2 + H+ + Diphosphate | cytosol | - | - | -
S-adenosylmethione:2-demethylmenaquinone methyltransferase | 2-Demethylmenaquinone 8 + S-Adenosyl-L-methionine -> S-Adenosyl-L-homocysteine + H+ + Menaquinone 8 | cytosol | - | WP_077244038.1 | -
L-aspartate oxidase | L-Aspartate + Menaquinone 8 -> H+ + Iminoaspartate + Menaquinol 8 | cytosol | - | WP_024329067.1 | -
Quinolinate synthase | Dihydroxyacetone phosphate + Iminoaspartate -> 2 H2O + Phosphate + Quinolinate | cytosol | 2.5.1.72 | WP_077243637.1 | -
Nicotinate-nucleotide diphosphorylase (carboxylating) | 2 H+ + 5-Phospho-alpha-D-ribose 1-diphosphate + Quinolinate -> CO2 + Nicotinate D-ribonucleotide + Diphosphate | cytosol | 2.4.2.19 | WP_077243846.1 | -
Hydroxybenzoate octaprenyltransferase | 4-Hydroxybenzoate + All-trans-Octaprenyl diphosphate -> 3-Octaprenyl-4-hydroxybenzoate + Diphosphate | cytosol | 2.5.1.39 | WP_077243593.1 | -
Octaprenyl-hydroxybenzoate decarboxylase | 3-Octaprenyl-4-hydroxybenzoate + H+ -> 2-Octaprenylphenol + CO2 | cytosol | 4.1.1.98 | WP_018947261.1 | -
2-Octaprenylphenol hydroxylase | 2-Octaprenylphenol + 0.5 O2 -> 2-Octaprenyl-6-hydroxyphenol | cytosol | - | WP_018947292.1 | -
Undecaprenyl diphosphate synthase | Farnesyl diphosphate + 8 Isopentenyl diphosphate -> 8 Diphosphate + Undecaprenyl diphosphate | cytosol | 2.5.1, 2.5.1.31, 2.5.1. | WP_077244744.1 | -
1-hydroxy-2-methyl-2-(E)-butenyl 4-diphosphate reductase (ipdp) | H+ + 1-hydroxy-2-methyl-2-(E)-butenyl 4-diphosphate + NADH -> H2O + Isopentenyl diphosphate + NAD+ | cytosol | 1.17.1.2 | WP_018869437.1 or WP_024329450.1 | -
Pyridoxine 5'-phosphate synthase | 1-deoxy-D-xylulose 5-phosphate + NAD+ + O-Phospho-4-hydroxy-L-threonine -> CO2 + H+ + 2 H2O + NADH + Pyridoxine 5'-phosphate + Phosphate | cytosol | - | WP_018947033.1 and WP_077244608.1 | -
Pyridoxine 5'-phosphate oxidase | O2 + Pyridoxine 5'-phosphate -> Hydrogen peroxide + Pyridoxal 5'-phosphate | cytosol | 1.4.3.5 | WP_018870748.1 | -
D-alanine transaminase | D-Alanine + Pyridoxal 5'-phosphate -> Pyridoxamine 5'-phosphate + Pyruvate | cytosol | - | WP_018946305.1 | -
Pyridoxamine 5'-phosphate oxidase | H2O + O2 + Pyridoxamine 5'-phosphate -> Hydrogen peroxide + Ammonium + Pyridoxal 5'-phosphate | cytosol | 1.4.3.5 | WP_018870748.1 | -
Alanine transaminase | L-Alanine + Pyridoxal 5'-phosphate -> Pyridoxamine 5'-phosphate + Pyruvate | cytosol | - | WP_018946305.1 | -
Thiazole phosphate synthesis | ATP + L-Cysteine + 1-deoxy-D-xylulose 5-phosphate + L-Tyrosine -> 4-Methyl-5-(2-phosphoethyl)-thiazole + L-Alanine + AMP + CO2 + H+ + H2O + Diphosphate + 4-Hydroxy-benzyl alcohol | cytosol | - | WP_018947131.1 or WP_077244600.1 | -
Thiamine-phosphate diphosphorylase | 2-Methyl-4-amino-5-hydroxymethylpyrimidine diphosphate + 4-Methyl-5-(2-phosphoethyl)-thiazole + H+ -> Diphosphate + Thiamin monophosphate | cytosol | 2.5.1.3 | WP_077244687.1 | -
Thiamine-phosphate kinase | ATP + Thiamin monophosphate -> ADP + Thiamine diphosphate | cytosol | 2.7.4.16 | WP_077244600.1 or WP_077244907.1 | -
Thiamin pyrophosphatase | H2O + Thiamine diphosphate -> H+ + Phosphate + Thiamin monophosphate | cytosol | 3.6.1.15 | WP_018869390.1 | -
S-adenosylmethione:2-demthylmenaquinole methyltransferase (menaquinone 8) | 2-Demethylmenaquinol 8 + S-Adenosyl-L-methionine -> S-Adenosyl-L-homocysteine + H+ + Menaquinol 8 | cytosol | 2.1.1.163 | WP_018870769.1 or WP_077244038.1 | -
4-amino-2-methyl-5-phosphomethylpyrimidine synthetase | 5-amino-1-(5-phospho-D-ribosyl)imidazole + H2O -> 4-Amino-2-methyl-5-phosphomethylpyrimidine + 2 Formate + 4 H+ | cytosol | - | WP_077244034.1 | -
Phosphomethylpyrimidine kinase | 4-Amino-2-methyl-5-phosphomethylpyrimidine + ATP -> 2-Methyl-4-amino-5-hydroxymethylpyrimidine diphosphate + ADP | cytosol | 2.7.4.7 | WP_077244687.1 or WP_077244688.1 | -
2-Methyl-4-amino-5-hydroxymethylpyrimidine diphosphatase | 2-Methyl-4-amino-5-hydroxymethylpyrimidine diphosphate + H2O -> 4-Amino-2-methyl-5-phosphomethylpyrimidine + H+ + Phosphate | cytosol | - | WP_018869390.1 | -
4-amino-2-methyl-5-phosphomethylpyrimidine synthetase | 5-amino-1-(5-phospho-D-ribosyl)imidazole + H2O + NAD+ -> 4-Amino-2-methyl-5-phosphomethylpyrimidine + 2 Formate + 3 H+ + NADH | cytosol | - | WP_077244034.1 | -
Aspartate 1-decarboxylase | L-Aspartate + H+ -> Beta-Alanine + CO2 | cytosol | 4.1.1.15 | WP_018871149.1 | -
Pantothenate synthase | Beta-Alanine + ATP + (R)-Pantoate -> AMP + H+ + (R)-Pantothenate + Diphosphate | cytosol | 6.3.2.1 | WP_026288924.1 | -
Pantothenate kinase | ATP + (R)-Pantothenate -> D-4'-Phosphopantothenate + ADP + H+ | cytosol | 2.7.1.33 | WP_077243971.1 | -
Phosphopantothenate-cysteine ligase | D-4'-Phosphopantothenate + CTP + L-Cysteine -> N-((R)-4-Phosphopantothenoyl)-L-cysteine + CMP + H+ + Diphosphate | cytosol | 6.3.2.5 | WP_077244896.1 | -
Phosphopantothenoylcysteine decarboxylase | N-((R)-4-Phosphopantothenoyl)-L-cysteine + H+ -> CO2 + Pantetheine 4'-phosphate | cytosol | 4.1.1.36 | WP_077244896.1 | -
Pantetheine-phosphate adenylyltransferase | ATP + H+ + Pantetheine 4'-phosphate -> Dephospho-CoA + Diphosphate | cytosol | 2.7.7.3 | WP_018869035.1 | -
Dephospho-CoA kinase | ATP + Dephospho-CoA -> ADP + CoA + H+ | cytosol | 2.7.1.24 | WP_077244785.1 | -
L-aspartate oxidase | L-Aspartate + Ubiquinone-8 -> H+ + Iminoaspartate + Ubiquinol-8 | cytosol | - | WP_024329067.1 | -
L-aspartate oxidase | L-Aspartate + Fumarate -> H+ + Iminoaspartate + Succinate | cytosol | 1.5.99 | WP_024329067.1 | -
L-aspartate oxidase | L-Aspartate + O2 -> H+ + Hydrogen peroxide + Iminoaspartate | cytosol | 1.4.3.16 | WP_024329067.1 | -
Biotin synthase (ala-L producing) | L-Cysteine + Dethiobiotin -> L-Alanine + Biotin + 2 H+ | cytosol | - | WP_077243591.1 | -
Biotin synthase | Dethiobiotin + 2 Sulfur <-> Biotin + Hydrogen sulfide | cytosol | 2.8.1.6 | - | -
Biotin synthase | S-Adenosyl-L-methionine + Dethiobiotin + Sulfur -> Biotin + 5'-Deoxyadenosine + H+ + L-Methionine | cytosol | 2.8.1.6 | WP_077243591.1 | -
5'-deoxyadenosine nuclosidase | 5'-Deoxyadenosine + H2O -> 5'-deoxyribose + Adenine | cytosol | - | - | -
Cyclic pyranopterin monophosphate synthase | GTP + H2O -> Cyclic pyranopterin monophosphate + Diphosphate | cytosol | 4.1.99.18 | - | -
Molybdopterin synthase | Cyclic pyranopterin monophosphate + Cu2+ + 2 MoaD Protein with thiocarboxylate -> 5 H+ + 2 MoaD Protein with carboxylate + Molybdopterin | cytosol | - | WP_077244419.1 and WP_077244420.1 | -
Molybdopterin synthase sulfurylase | ATP + H+ + MoaD Protein with carboxylate -> MoaD Protein with bound AMP + Diphosphate | cytosol | - | WP_018945796.1 or WP_018947122.1 | -
MoaD sulfuration (nadh, assumed) | IscS with bound sulfur + MoaD Protein with bound AMP + NADH -> AMP + IscS sulfur acceptor protein + MoaD Protein with thiocarboxylate + NAD+ | cytosol | - | WP_077243910.1 and WP_077244420.1 | -
ISC Cysteine desulfuration | L-Cysteine + IscS sulfur acceptor protein -> L-Alanine + IscS with bound sulfur | cytosol | - | WP_077243910.1 | -
ISC [2Fe-2S] regeneration | [2Fe-1S] desulfurated iron-sulfur cluster + IscS with bound sulfur + IscU scaffold protein -> 4 H+ + IscS sulfur acceptor protein + IscU with bound [2Fe-2S] cluster | cytosol | - | WP_018945656.1 and WP_077243910.1 | -
ISC [2Fe-2S] Synthesis II | FADH2 + 2 Fe2+ + 2 IscS with bound sulfur + IscU with bound [2Fe-2S] cluster -> FAD + 6 H+ + 2 IscS sulfur acceptor protein + IscU with two bound [2Fe-2S] clusters | cytosol | - | WP_018870757.1 and WP_018945656.1 and WP_077243910.1 | -
ISC [4Fe-4S] Reduction | FADH2 + 2 H+ + IscU with two bound [2Fe-2S] clusters -> FAD + IscU with bound [4Fe-4S] cluster | cytosol | - | WP_018945656.1 | -
ISC [4Fe-4S] Transfer | 4 H+ + IscU with bound [4Fe-4S] cluster -> [4Fe-4S] iron-sulfur cluster + IscU scaffold protein | cytosol | - | WP_018870403.1 and WP_018945656.1 | -
Lipoate synthase | [4Fe-4S] iron-sulfur cluster + 2 S-Adenosyl-L-methionine + H+ + NAD+ + Octanoate (protein bound) -> [2Fe-2S] iron-sulfur cluster + 2 5'-Deoxyadenosine + 2 Fe2+ + Lipoate (protein bound) + 2 L-Methionine + NADH | cytosol | - | WP_077244605.1 | -
Biotin synthase | [2Fe-2S] iron-sulfur cluster + S-Adenosyl-L-methionine + Dethiobiotin -> [2Fe-1S] desulfurated iron-sulfur cluster + Biotin + 5'-Deoxyadenosine + H+ + L-Methionine | cytosol | - | WP_077243591.1 | -
Ferrochelatase | Fe2+ + Protoporphyrin -> 2 H+ + Protoheme | cytosol | 4.99.1.1 | WP_018946754.1 | -
Sirohydrochlorin ferrochelatase | Fe2+ + Sirohydrochlorin -> 3 H+ + Siroheme | cytosol | 4.99.1.4 | WP_077243613.1 or WP_077244332.1 | -
ISC [2Fe-2S] Transfer | 4 H+ + IscU with bound [2Fe-2S] cluster -> [2Fe-2S] iron-sulfur cluster + IscU scaffold protein | cytosol | - | WP_018870403.1 and WP_018945656.1 | -
Molybdopterin adenylyltransferase | ATP + H+ + Molybdopterin -> Adenylated molybdopterin + Diphosphate | cytosol | 2.7.7.75 | WP_077243754.1 | -
Bis-molybdenum cofactor synthase | Molybdenum cofactor + Adenylated molybdopterin -> AMP + Bis-molybdenum cofactor + Cu2+ | cytosol | - | WP_077243696.1 | -
Bis-molybdopterin guanine dinucleotide synthase (single GDP) | Bis-molybdenum cofactor + GTP + H+ -> Bis-molybdopterin mono-guanine dinucleotide + Diphosphate | cytosol | - | WP_077243697.1 or (WP_024329861.1 and WP_077243697.1) | -
Bis-molybdopterin guanine dinucleotide synthase | Bis-molybdopterin mono-guanine dinucleotide + GTP + H+ -> Bis-molybdopterin guanine dinucleotide + Diphosphate | cytosol | - | WP_077243697.1 or (WP_024329861.1 and WP_077243697.1) | -
Molybdenum cofactor synthase | 2 H+ + Molybdate + Adenylated molybdopterin -> AMP + Cu2+ + H2O + Molybdenum cofactor | cytosol | - | WP_077243696.1 | -
3,4-Dihydroxy-2-butanone-4-phosphate synthase | D-Ribulose 5-phosphate -> 3,4-dihydroxy-2-butanone 4-phosphate + Formate + H+ | cytosol | 4.1.99.12 | WP_018946195.1 or WP_077243730.1 | -
Riboflavin synthase | 4-(1-D-Ribitylamino)-5-aminouracil + 3,4-dihydroxy-2-butanone 4-phosphate -> 6,7-Dimethyl-8-(1-D-ribityl)lumazine + 2 H2O + Phosphate | cytosol | 2.5.1.78 | WP_018946237.1 | -
Riboflavin synthase | 2 6,7-Dimethyl-8-(1-D-ribityl)lumazine -> 4-(1-D-Ribitylamino)-5-aminouracil + Riboflavin | cytosol | 2.5.1.9 | WP_077243702.1 | -
Riboflavin kinase | ATP + Riboflavin -> ADP + FMN + H+ | cytosol | 2.7.1.26 | WP_018947179.1 | -
FMN adenylyltransferase | ATP + FMN + H+ -> FAD + Diphosphate | cytosol | 2.7.7.2 | WP_018947179.1 | -
FMN reductase | FMN + H+ + NADH -> Reduced FMN + NAD+ | cytosol | 1.5.1.42 | WP_077244348.1 | -
2,3-dihydroxybenzoylserine hydrolase | 2,3-dihydroxybenzoylserine + H2O -> 2,3-Dihydroxybenzoate + L-Serine | cytosol | - | - | -
2,3-dihydroxybenzoate adenylate synthase | 2,3-Dihydroxybenzoate + ATP + H+ -> (2,3-Dihydroxybenzoyl)adenylate + Diphosphate | cytosol | 2.7.7.58 | - | -
Enterochelin synthase | 3 (2,3-Dihydroxybenzoyl)adenylate + 3 L-seryl-AMP -> 6 AMP + Enterochelin + 6 H+ | cytosol | - | - | -
(L-seryl)adenylate synthase | ATP + H+ + L-Serine <-> Diphosphate + L-seryl-AMP | cytosol | - | WP_077244354.1 | -
Erythrose 4-phosphate dehydrogenase | D-Erythrose 4-phosphate + H2O + NAD+ <-> 4-Phospho-D-erythronate + 2 H+ + NADH | cytosol | 1.2.1.72 | WP_077244762.1 | -
Erythronate 4-phosphate (4per) dehydrogenase | 4-Phospho-D-erythronate + NAD+ <-> H+ + NADH + 2-Oxo-3-hydroxy-4-phosphobutanoate | cytosol | 1.1.1.290 | - | -
O-Phospho-4-hydroxy-L-threonine:2-oxoglutarate aminotransferase | L-Glutamate + 2-Oxo-3-hydroxy-4-phosphobutanoate <-> 2-Oxoglutarate + O-Phospho-4-hydroxy-L-threonine | cytosol | 2.6.1.52 | WP_018945974.1 | -
4-Hydroxy-L-threonine synthase | H2O + O-Phospho-4-hydroxy-L-threonine -> 4-Hydroxy-L-threonine + Phosphate | cytosol | 4.2.3.1 | WP_018869600.1 | -
4-Hydroxy-L-threonine kinase | 4-Hydroxy-L-threonine + ATP -> ADP + H+ + O-Phospho-4-hydroxy-L-threonine | cytosol | 2.7.1 | - | -
GDP diphosphokinase | ATP + GDP -> AMP + H+ + Guanosine 3',5'-bis(diphosphate) | cytosol | 2.7.6.5 | WP_026288994.1 or WP_077244378.1 | -
Guanosine-3',5'-bis(diphosphate) 3'-diphosphatase | H2O + Guanosine 3',5'-bis(diphosphate) -> GDP + Diphosphate | cytosol | 3.1.7.2 | WP_026288994.1 | -
Gamma-glutamylcysteine synthetase | ATP + L-Cysteine + L-Glutamate -> ADP + Gamma-L-Glutamyl-L-cysteine + H+ + Phosphate | cytosol | 6.3.2.2 | WP_024329255.1 | -
Glutathione synthetase | ATP + Gamma-L-Glutamyl-L-cysteine + Glycine -> ADP + Reduced glutathione + H+ + Phosphate | cytosol | 6.3.2.3 | WP_018947560.1 | -
Glutathione oxidoreductase | Oxidized glutathione + H+ + NADPH <-> 2 Reduced glutathione + NADP+ | cytosol | 1.8.1.7 | WP_077243848.1 | -
Glutathione hydralase (periplasmic) | Reduced glutathione + H2O -> Cys-Gly + L-Glutamate | periplasm | 3.4.19, 3.4.19.13 | WP_077243578.1 | -
GTP cyclohydrolase I | GTP + H2O -> 2-Amino-4-hydroxy-6-(erythro-1,2,3-trihydroxypropyl)dihydropteridine triphosphate + Formate + H+ | cytosol | 3.5.4.16 | WP_018869560.1 or WP_018870388.1 | -
Dihydroneopterin triphosphate pyrophosphatase | 2-Amino-4-hydroxy-6-(erythro-1,2,3-trihydroxypropyl)dihydropteridine triphosphate + H2O -> Dihydroneopterin monophosphate + H+ + Diphosphate | cytosol | 3.6.1.67 | WP_026288929.1 or WP_077243546.1 or WP_077244544.1 or WP_077244804.1 | -
Dihydroneopterin monophosphate dephosphorylase | Dihydroneopterin monophosphate + H2O -> Dihydroneopterin + Phosphate | cytosol | 3.6.1.- | WP_026288929.1 or WP_077243405.1 or WP_077243546.1 or WP_077244544.1 | -
Dihydroneopterin aldolase reversible | Dihydroneopterin <-> 6-hydroxymethyl dihydropterin + Glycolaldehyde | cytosol | 4.1.2.25 | WP_018869194.1 | -
6-hydroxymethyl-dihydropterin pyrophosphokinase | 6-hydroxymethyl dihydropterin + ATP -> 6-hydroxymethyl-dihydropterin pyrophosphate + AMP + H+ | cytosol | 2.7.6.3 | WP_018946546.1 | -
GTP cyclohydrolase II (25drapp) | GTP + 3 H2O -> 2,5-Diamino-6-(ribosylamino)-4-(3H)-pyrimidinone 5'-phosphate + Formate + 2 H+ + Diphosphate | cytosol | 3.5.4.25 | WP_018946195.1 | -
Diaminohydroxyphosphoribosylaminopryrimidine deaminase (25drapp) | 2,5-Diamino-6-(ribosylamino)-4-(3H)-pyrimidinone 5'-phosphate + H+ + H2O -> 5-Amino-6-(5'-phosphoribosylamino)uracil + Ammonium | cytosol | 3.5.4.26 | WP_077243701.1 or WP_077243887.1 | -
5-amino-6-(5-phosphoribosylamino)uracil reductase | 5-Amino-6-(5'-phosphoribosylamino)uracil + H+ + NADPH -> 5-Amino-6-(5'-phosphoribitylamino)uracil + NADP+ | cytosol | 1.1.1.193 | WP_077243701.1 or WP_077243887.1 | -
Pyrimidine phosphatase | 5-Amino-6-(5'-phosphoribitylamino)uracil + H2O -> 4-(1-D-Ribitylamino)-5-aminouracil + Phosphate | cytosol | 3.1.3.- | - | -
GTP diphosphokinase | ATP + GTP -> AMP + Guanosine 3'-diphosphate 5'-triphosphate + H+ | cytosol | 2.7.6.5 | WP_077244378.1 | -
Guanosine 3'-diphosphate 5'-triphosphate 3'-diphosphatase | Guanosine 3'-diphosphate 5'-triphosphate + H2O -> GTP + Diphosphate | cytosol | 3.1.7.2 | WP_026288994.1 | -
Guanosine-5'-triphosphate,3'-diphosphate diphosphatase | Guanosine 3'-diphosphate 5'-triphosphate + H2O -> H+ + Phosphate + Guanosine 3',5'-bis(diphosphate) | cytosol | 3.6.1.40 | WP_077243937.1 | -
Hydroxymethylpyrimidine kinase (ATP) | 4-Amino-5-hydroxymethyl-2-methylpyrimidine + ATP -> 4-Amino-2-methyl-5-phosphomethylpyrimidine + ADP + H+ | cytosol | 2.7.1.49 | WP_077243947.1 or WP_077244687.1 or WP_077244688.1 | -
Lipoyl(octanoyl) transferase | H+ + Octanoyl-ACP (n-C8:0ACP) -> Acyl carrier protein + Octanoate (protein bound) | cytosol | - | WP_077244618.1 | -
3-methyl-2-oxobutanoate hydroxymethyltransferase | 3-Methyl-2-oxobutanoate + H2O + 5,10-Methylenetetrahydrofolate -> 2-Dehydropantoate + 5,6,7,8-Tetrahydrofolate | cytosol | 2.1.2.11 | WP_077244104.1 | -
2-dehydropantoate 2-reductase | 2-Dehydropantoate + H+ + NADPH -> NADP+ + (R)-Pantoate | cytosol | 1.1.1.169 | - | -
NAD diphosphatase | H2O + NAD+ -> AMP + 2 H+ + NMN | cytosol | 3.6.1.9 | WP_077244810.1 | -
Nicotinamide-nucleotide adenylyltransferase | ATP + H+ + NMN -> NAD+ + Diphosphate | cytosol | 2.7.7.18 | WP_018946609.1 | -
NAD kinase | ATP + NAD+ -> ADP + H+ + NADP+ | cytosol | 2.7.1.23 | WP_077243662.1 | -
NAD nucleosidase | H2O + NAD+ -> ADPribose + H+ + Nicotinamide | cytosol | 3.5.1.- | - | -
Nicotinamidase | H2O + Nicotinamide -> Nicotinate + Ammonium | cytosol | 3.5.1.19 | WP_077244450.1 | -
NAD synthase (nh3) | ATP + Deamino-NAD+ + Ammonium -> AMP + H+ + NAD+ + Diphosphate | cytosol | 6.3.1.5 | WP_077244697.1 | -
Naphthoate synthase | O-Succinylbenzoyl-CoA -> CoA + 1,4-Dihydroxy-2-naphthoate | cytosol | 4.1.3.36 | WP_077244342.1 | -
Octanoate non-lipoylated apo domain ligase | ATP + H+ + Octanoate (n-C8:0) -> AMP + Octanoate (protein bound) + Diphosphate | cytosol | - | WP_018946875.1 | -
Ribosylnicotinamide kinase | ATP + N Ribosylnicotinamide C11H15N2O5 -> ADP + H+ + NMN | cytosol | 2.7.1.22 | - | -
Coproporphyrinogen oxidase (O2 required) | Coproporphyrinogen III + 2 H+ + O2 -> 2 CO2 + 2 H2O + Protoporphyrinogen IX | cytosol | 1.3.3.3 | WP_077243596.1 | -
Protoporphyrinogen oxidase (aerobic) | 1.5 O2 + Protoporphyrinogen IX -> 3 H2O + Protoporphyrin | cytosol | 1.3.3.4 | WP_077244141.1 or WP_077244712.1 | -
Oxygen Independent coproporphyrinogen-III oxidase | 2 S-Adenosyl-L-methionine + Coproporphyrinogen III -> 2 CO2 + 2 5'-Deoxyadenosine + 2 L-Methionine + Protoporphyrinogen IX | cytosol | 1.3.99.22 | WP_018947924.1 or WP_077244024.1 | -
Glutamate-1-semialdehyde aminotransferase | L-Glutamate 1-semialdehyde <-> 5-Amino-4-oxopentanoate | cytosol | 5.4.3.8 | WP_077244686.1 | -
Porphobilinogen synthase | 2 5-Amino-4-oxopentanoate -> H+ + 2 H2O + Porphobilinogen | cytosol | 4.2.1.24 | WP_077243595.1 | -
Hydroxymethylbilane synthase | H2O + 4 Porphobilinogen -> Hydroxymethylbilane + 4 Ammonium | cytosol | 4.3.1.8 | WP_077244053.1 | -
Uroporphyrinogen-III synthase | Hydroxymethylbilane -> H2O + Uroporphyrinogen III | cytosol | 4.2.1.75 | WP_024328636.1 | -
Uroporphyrinogen methyltransferase | 2 S-Adenosyl-L-methionine + Uroporphyrinogen III -> 2 S-Adenosyl-L-homocysteine + Dihydrosirohydrochlorin + H+ | cytosol | 2.1.1.107 | WP_077243613.1 or WP_077244332.1 | -
Sirohydrochlorin dehydrogenase (NAD) | Dihydrosirohydrochlorin + NAD+ -> H+ + NADH + Sirohydrochlorin | cytosol | 1.3.1.76 | WP_077243613.1 or WP_077244332.1 | -
Uroporphyrinogen decarboxylase (uroporphyrinogen III) | 4 H+ + Uroporphyrinogen III -> 4 CO2 + Coproporphyrinogen III | cytosol | 4.1.1.37 | WP_024329098.1 | -
Glutamyl-tRNA reductase | L-Glutamyl-tRNA(Glu) + H+ + NADPH -> L-Glutamate 1-semialdehyde + NADP+ + TRNA (Glu) | cytosol | 1.2.1.70 | WP_024328222.1 | -
Glutamyl-tRNA synthetase | ATP + L-Glutamate + TRNA (Glu) -> AMP + L-Glutamyl-tRNA(Glu) + Diphosphate | cytosol | 6.1.1.24 | WP_077243833.1 or WP_077244166.1 or WP_077244519.1 | -

Genes: WP_018869390.1, WP_018869600.1, WP_077243792.1, WP_077243793.1, WP_018946305.1, WP_018870769.1, WP_077244038.1, WP_077244034.1, WP_077243701.1, WP_077243887.1, WP_018871149.1, WP_024329067.1, WP_077243696.1, WP_077243697.1, WP_024329861.1, WP_077243591.1, WP_077244145.1, WP_077243596.1, WP_018947924.1, WP_077244024.1, WP_018946195.1, WP_077243730.1, WP_077243720.1, WP_077243453.1, WP_018869194.1, WP_099049984.1, WP_051081222.1, WP_018869437.1, WP_024329450.1, WP_026288929.1, WP_077243405.1, WP_077243546.1, WP_077244544.1, WP_077244804.1, WP_077244785.1, WP_077244742.1, WP_077244718.1, WP_077244762.1, WP_018946754.1, WP_018947179.1, WP_077244348.1, WP_077244686.1, WP_026288994.1, WP_077244378.1, WP_024329255.1, WP_024328222.1, WP_077243833.1, WP_077244166.1, WP_077244519.1, WP_018947925.1, WP_077243848.1, WP_077243578.1, WP_018947560.1, WP_018869560.1, WP_018870388.1, WP_077243937.1, WP_077243593.1, WP_077244053.1, WP_077243947.1, WP_077244687.1, WP_077244688.1, WP_018946546.1, WP_018945656.1, WP_077243910.1, WP_018870757.1, WP_018870403.1, WP_077244618.1, WP_077244605.1, WP_077243686.1, WP_024329394.1, WP_026332900.1, WP_077244420.1, WP_077244104.1, WP_077243754.1, WP_077244419.1, WP_018945796.1, WP_018947122.1, WP_077244810.1, WP_077243662.1, WP_077244697.1, WP_018946609.1, WP_077244450.1, WP_077243846.1, WP_077244342.1, WP_026288993.1, WP_018946875.1, WP_018945974.1, WP_018947261.1, WP_018947292.1, WP_026288924.1, WP_018870748.1, WP_018947033.1, WP_077244608.1, WP_077243971.1, WP_077243595.1, WP_077244896.1, WP_077244141.1, WP_077244712.1, WP_018869035.1, WP_077243637.1, WP_018946237.1, WP_077243702.1, WP_077244354.1, WP_077243613.1, WP_077244332.1, WP_018947131.1, WP_077244600.1, WP_077244907.1, WP_077244744.1, WP_024328636.1, WP_024329098.1

Subsystem: Cofactor and Prosthetic Group Biosynthesis